MapMan bin: Protein translocation > nucleus > nucleocytoplasmic transport > nuclear pore complex (NPC) > central subcomplex
Species: Prasinoderma coloniale
Database: MapMan bin assignment (PLAZA 5.0)
Identifier: 23.5.1.1.6
Parent bin: Protein translocation > nucleus > nucleocytoplasmic transport > nuclear pore complex (NPC)
Child terms with annotated genes: Protein translocation > nucleus > nucleocytoplasmic transport > nuclear pore complex (NPC) > central subcomplex > nucleoporin (NUP62) (1); Protein translocation > nucleus > nucleocytoplasmic transport > nuclear pore complex (NPC) > central subcomplex > nucleoporin (NUP58) (1); Protein translocation > nucleus > nucleocytoplasmic transport > nuclear pore complex (NPC) > central subcomplex > nucleoporin (NUP54) (1); Protein translocation > nucleus > nucleocytoplasmic transport > nuclear pore complex (NPC) > central subcomplex > nucleoporin (NUP35) (1)

Protein translocation > nucleus > nucleocytoplasmic transport > nuclear pore complex (NPC) > central subcomplex > nucleoporin (NUP62) (1):
- PRCOL_00002612

Protein translocation > nucleus > nucleocytoplasmic transport > nuclear pore complex (NPC) > central subcomplex > nucleoporin (NUP58) (1):
- PRCOL_00002206

Protein translocation > nucleus > nucleocytoplasmic transport > nuclear pore complex (NPC) > central subcomplex > nucleoporin (NUP54) (1):
- PRCOL_00001041

Protein translocation > nucleus > nucleocytoplasmic transport > nuclear pore complex (NPC) > central subcomplex > nucleoporin (NUP35) (1):
PRCOL_00002288
